Organism: Massilia eburnea. Proteins placed by automatic annotation (unreviewed entries).

Sub-pathway: 5-phospho-alpha-D-ribose 1-diphosphate from D-ribose 5-phosphate (route I)
Step 1 of 1: ribose-phosphate diphosphokinase (EC 2.7.6.1). Genes: prs (GM658_03260, A0A6L6QBW3)
  D-ribose 5-phosphate + ATP = 5-phospho-alpha-D-ribose 1-diphosphate + AMP + H(+) [RHEA:15609]

Not placed at a step:
Member: phosphopentomutase (EC 5.4.2.7). Genes: deoB (GM658_21915, A0A6L6QLG0)
  2-deoxy-alpha-D-ribose 1-phosphate = 2-deoxy-D-ribose 5-phosphate [RHEA:27658]
  alpha-D-ribose 1-phosphate = D-ribose 5-phosphate [RHEA:18793]

Pathway: 5-phospho-alpha-D-ribose 1-diphosphate biosynthesis (metabolic intermediate biosynthesis) in Massilia eburnea.
